# Type I polyketide structures - Myxococcus sp. MxC21-1
KEGG pathway myx01052
Organism: Myxococcus sp. MxC21-1 (Prokaryotes > Bacteria > Myxococcota > Myxococcus)
Projected from a reference pathway through KEGG orthologs, so not all of it need apply to this organism.
Class: Metabolism > Metabolism of terpenoids and polyketides

Genes
- QEG98_24305: amino acid adenylation domain-containing protein [K16416]
- QEG98_24315: acyltransferase domain-containing protein [K15643]
- QEG98_24320: polyketide synthase [K15643]
- QEG98_24370: type I polyketide synthase [K15642]
- QEG98_24405: acyltransferase domain-containing protein [K15641]
